Organism: Brassica oleracea
Source: MapMan bin assignment (PLAZA 5.0)

Factor (2):
BolC4t24084H, BolC1t03489H

Factor (2):
BolC2t11924H, BolC7t44682H

Factor (1):
BolC1t01536H

Factor (1):
BolC4t23446H

Factor (2):
BolC3t17747H, BolC4t25890H

MapMan bin: RNA biosynthesis > RNA polymerase II-dependent transcription > RNA polymerase-II assembly and nuclear import
Identifier: 15.3.1
Parent bin: RNA biosynthesis > RNA polymerase II-dependent transcription
Child terms with annotated genes: RNA biosynthesis > RNA polymerase II-dependent transcription > RNA polymerase-II assembly and nuclear import > assembly factor (RPAP3) (2); RNA biosynthesis > RNA polymerase II-dependent transcription > RNA polymerase-II assembly and nuclear import > nuclear import factor (RIMA) (2); RNA biosynthesis > RNA polymerase II-dependent transcription > RNA polymerase-II assembly and nuclear import > nuclear import factor (GPN1/QQT2) (1); RNA biosynthesis > RNA polymerase II-dependent transcription > RNA polymerase-II assembly and nuclear import > nuclear import factor (GPN2/QQT1) (1); RNA biosynthesis > RNA polymerase II-dependent transcription > RNA polymerase-II assembly and nuclear import > nuclear import factor (GPN3) (2)
